Organism: Ricinus communis. PlantSEED functional roles with their genes and reactions; genes were assigned by protein similarity to curated Arabidopsis enzymes.

Xylose isomerase (EC 5.3.1.5)
  genes: 27766.m000154
  alpha-D-Xylose <=> D-Lyxulose
  beta-D-Xylose <=> D-Lyxulose
Xylulose kinase (EC 2.7.1.17)
  genes: 30170.m013631, 58615.m000021, 30131.m007108
  ATP + D-Lyxulose <=> ADP + H+ + D-Xylulose5-phosphate

PlantSEED subsystem: Xylose utilization.
Class: Carbohydrates
MetaCyc pathways covered: D-xylose degradation I